Aminoacyl-tRNA synthetases in Candidatus Arcticimaribacter forsetii

Genome GCF_910589745.1 (Bacteroidota); 20 of 26 orthologous groups present.

- AlaS, Alanyl-tRNA synthetase (COG0013; EC 6.1.1.7): NG655_RS08310 (WP_252158852.1, 869 aa)
  tRNA(Ala) + L-alanine + ATP = L-alanyl-tRNA(Ala) + AMP + diphosphate
- AsnS, Aspartyl/asparaginyl-tRNA synthetase (COG0017; EC 6.1.1.22): NG655_RS02610 (WP_252157793.1, 474 aa)
  tRNA(Asn) + L-asparagine + ATP = L-asparaginyl-tRNA(Asn) + AMP + diphosphate + H(+)
- ArgS, Arginyl-tRNA synthetase (COG0018; EC 6.1.1.19): NG655_RS03495 (WP_252157963.1, 593 aa)
  tRNA(Arg) + L-arginine + ATP = L-arginyl-tRNA(Arg) + AMP + diphosphate
- AspS, Aspartyl-tRNA synthetase (COG0173; EC 6.1.1.12): NG655_RS00050 (WP_252157303.1, 584 aa)
  tRNA(Asp) + L-aspartate + ATP = L-aspartyl-tRNA(Asp) + AMP + diphosphate
- CysS, Cysteinyl-tRNA synthetase (COG0215; EC 6.1.1.16): NG655_RS04070 (WP_252158071.1, 490 aa)
  tRNA(Cys) + L-cysteine + ATP = L-cysteinyl-tRNA(Cys) + AMP + diphosphate
- GatA, Asp-tRNAAsn/Glu-tRNAGln amidotransferase A subunit or related amidase (COG0154; EC 6.3.5.7): NG655_RS00975 (WP_252157481.1, 548 aa)
  L-glutamyl-tRNA(Gln) + L-glutamine + ATP + H2O = L-glutaminyl-tRNA(Gln) + L-glutamate + ADP + phosphate + H(+)
- GRS1, Glycyl-tRNA synthetase (COG0423; EC 6.1.1.14): NG655_RS01595 (WP_252157600.1, 509 aa)
  tRNA(Gly) + glycine + ATP = glycyl-tRNA(Gly) + AMP + diphosphate
- HisS, Histidyl-tRNA synthetase (COG0124; EC 6.1.1.21): NG655_RS03785 (WP_252158016.1, 459 aa)
  tRNA(His) + L-histidine + ATP = L-histidyl-tRNA(His) + AMP + diphosphate + H(+)
- IleS, Isoleucyl-tRNA synthetase (COG0060; EC 6.1.1.5): NG655_RS01245 (WP_252157533.1, 1133 aa)
  tRNA(Ile) + L-isoleucine + ATP = L-isoleucyl-tRNA(Ile) + AMP + diphosphate
- LeuS, Leucyl-tRNA synthetase (COG0495; EC 6.1.1.4): NG655_RS02650 (WP_252157801.1, 937 aa)
  tRNA(Leu) + L-leucine + ATP = L-leucyl-tRNA(Leu) + AMP + diphosphate
- LysU, Lysyl-tRNA synthetase (class II) (COG1190; EC 6.1.1.6): NG655_RS08275 (WP_252158845.1, 563 aa)
  tRNA(Lys) + L-lysine + ATP = L-lysyl-tRNA(Lys) + AMP + diphosphate
- MetG, Methionyl-tRNA synthetase (COG0143; EC 6.1.1.10): NG655_RS09025 (WP_272876373.1, 691 aa)
  tRNA(Met) + L-methionine + ATP = L-methionyl-tRNA(Met) + AMP + diphosphate
- PheS, Phenylalanyl-tRNA synthetase alpha subunit (COG0016; EC 6.1.1.20): NG655_RS09190 (WP_252159018.1, 338 aa)
  tRNA(Phe) + L-phenylalanine + ATP = L-phenylalanyl-tRNA(Phe) + AMP + diphosphate + H(+)
- PheT, Phenylalanyl-tRNA synthetase beta subunit (COG0072; EC 6.1.1.20): NG655_RS05275 (WP_252158291.1, 807 aa)
  tRNA(Phe) + L-phenylalanine + ATP = L-phenylalanyl-tRNA(Phe) + AMP + diphosphate + H(+)
- ProS, Prolyl-tRNA synthetase (COG0442; EC 6.1.1.15): NG655_RS04090 (WP_252158075.1, 492 aa)
  tRNA(Pro) + L-proline + ATP = L-prolyl-tRNA(Pro) + AMP + diphosphate
- SerS, Seryl-tRNA synthetase (COG0172; EC 6.1.1.11): NG655_RS02225 (WP_252157724.1, 423 aa)
  (1) tRNA(Ser) + L-serine + ATP = L-seryl-tRNA(Ser) + AMP + diphosphate + H(+). (2) tRNA(Sec) + L-serine + ATP = L-seryl-tRNA(Sec) + AMP + diphosphate + H(+)
- TrpS, Tryptophanyl-tRNA synthetase (COG0180; EC 6.1.1.2): NG655_RS00665 (WP_252157423.1, 322 aa)
  tRNA(Trp) + L-tryptophan + ATP = L-tryptophyl-tRNA(Trp) + AMP + diphosphate + H(+)
- TyrS, Tyrosyl-tRNA synthetase (COG0162; EC 6.1.1.1): NG655_RS02700 (WP_252157811.1, 431 aa)
  tRNA(Tyr) + L-tyrosine + ATP = L-tyrosyl-tRNA(Tyr) + AMP + diphosphate + H(+)
- ThrS, Threonyl-tRNA synthetase (COG0441; EC 6.1.1.3): NG655_RS04390 (WP_252158127.1, 648 aa)
  tRNA(Thr) + L-threonine + ATP = L-threonyl-tRNA(Thr) + AMP + diphosphate + H(+)
- ValS, Valyl-tRNA synthetase (COG0525; EC 6.1.1.9): NG655_RS07780 (WP_252158757.1, 876 aa)
  tRNA(Val) + L-valine + ATP = L-valyl-tRNA(Val) + AMP + diphosphate
Not found in this genome: GatB (COG0064), GatC (COG0721), GlyS (COG0751), GlyQ (COG0752), LysS (COG1384), SepRS (COG2024)
